LPS core biosynthesis in Alistipes dispar

Class: Bacterial outer membrane biogenesis. Proteins placed by automatic annotation (unreviewed entries).

Member: lipid IVA 3-deoxy-D-manno-octulosonic acid transferase (EC 2.4.99.12). Genes: A5CPEGH6_05930 (A0A4Y1WYV8)
  lipid IVA (E. coli) + CMP-3-deoxy-beta-D-manno-octulosonate = alpha-Kdo-(2->6)-lipid IVA (E. coli) + CMP + H(+) [RHEA:28066]
